EMBL GEMs Marinobacter excellens HL 55: Methionine Metabolism
Organism: Marinobacter excellens HL 55
19 reactions and 14 genes.
The model file names no subsystems; reactions are grouped by the subsystem or pathway that their identifiers have in BiGG, VMH, KEGG or MetaCyc, so a group may be only a fragment of its pathway.

- Acetyl-CoA + L-Homoserine <=> Coenzyme A + O Acetyl L homoserine in the cytosol. Homoserine O trans acetylase (EC 2.3.1.31), encoded by WP_044389278.1 or (WP_044387872.1 and WP_044387874.1).
- Hydrogen sulfide + O Acetyl L homoserine => Acetate + H+ + L-Homocysteine in the cytosol. O acetylhomoserine  thiol  lyase (EC 2.5.1.49), encoded by WP_044386253.1 or WP_044387188.1.
- S-Adenosyl-L-homocysteine + H2O <=> Adenosine + L-Homocysteine in the cytosol. Adenosylhomocysteinase (EC 3.3.1.1), no gene assigned.
- 5-Methyltetrahydrofolate + L-Homocysteine => H+ + L-Methionine + 5,6,7,8-Tetrahydrofolate in the cytosol. Methionine synthase (EC 2.1.1.13), encoded by WP_044385663.1 or WP_044387526.1.
- ATP + H2O + L-Methionine => S-Adenosyl-L-methionine + Phosphate + Diphosphate in the cytosol. Methionine adenosyltransferase (EC 2.5.1.6), encoded by WP_044383770.1.
- S-Adenosyl-L-methionine + Cytosine <=> S-Adenosyl-L-homocysteine + H+ + 5-Methylcytosine in the cytosol. Cytosine 5 methyltransferase (EC 2.1.1.37), no gene assigned.
- H2O + L-Methionine => 2-Oxobutanoate + Ammonium + Methanethiol in the cytosol. Methionine g lyase (EC 4.4.1.11), encoded by WP_044385712.1.
- Hydrogen peroxide + L-Methionine => H2O + L-Methionine Sulfoxide in the cytosol. Methionine oxidation (spontaneous), spontaneous (no gene).
- L-Methionine Sulfoxide + Reduced thioredoxin => H2O + L-Methionine + Oxidized thioredoxin in the cytosol. L-methionine-S-oxide reductase (EC 1.8.4.14), encoded by WP_044389304.1.
- Hydrogen peroxide + L-Methionine => H2O + L-methionine-R-sulfoxide in the cytosol. Methionine oxidation 2 (spontaneous), spontaneous (no gene).
- L-methionine-R-sulfoxide + Reduced thioredoxin => H2O + L-Methionine + Oxidized thioredoxin in the cytosol. L-methionine-R-sulfoxide reductase (EC 1.8.4.14), encoded by WP_044389304.1 or (WP_011784020.1 and WP_044389305.1) or (WP_044389305.1 and WP_044389354.1).
- 5-Methyltetrahydrofolate + L-Homocysteine => L-Methionine + 5,6,7,8-Tetrahydrofolate in the cytosol. METS (EC 2.1.1.13), encoded by WP_044385663.1 or WP_044387526.1.
- L-Cysteine + O Acetyl L homoserine => Acetate + L-Cystathionine + H+ in the cytosol. Metb1 (EC 2.5.1.48), encoded by WP_044386253.1.
- L-Cystathionine + H2O => 2-Oxobutanoate + L-Cysteine + Ammonium in the cytosol. Cystathionine g lyase (EC 4.4.1.1), encoded by WP_044386253.1.
- L-Cysteine + O-Succinyl-L-homoserine => L-Cystathionine + H+ + Succinate in the cytosol. O-succinylhomoserine lyase (L-cysteine) (EC 2.5.1.48), encoded by WP_044386253.1 or (WP_044385712.1 and WP_044386253.1).
- L-Cystathionine + H2O => L-Homocysteine + Ammonium + Pyruvate in the cytosol. Cystathionine b-lyase (EC 4.4.1.8), encoded by WP_044388835.1.
- L-Homoserine + Succinyl-CoA => Coenzyme A + O-Succinyl-L-homoserine in the cytosol. Homoserine O-succinyltransferase (EC 2.3.1.46), no gene assigned.
- Hydrogen sulfide + O-Succinyl-L-homoserine => H+ + L-Homocysteine + Succinate in the cytosol. O-succinylhomoserine lyase (H2S) (EC 2.5.1.48), encoded by WP_044386253.1.
- H2O + O-Succinyl-L-homoserine => 2-Oxobutanoate + H+ + Ammonium + Succinate in the cytosol. O succinylhomoserine lyase  elimination   reversible (EC 4.2.99.9), encoded by WP_044386253.1 or (WP_044385712.1 and WP_044386253.1).

Genes: WP_044386253.1, WP_044387188.1, WP_044388835.1, WP_044389278.1, WP_044387872.1, WP_044387874.1, WP_044383770.1, WP_044385712.1, WP_044385663.1, WP_044387526.1, WP_044389304.1, WP_011784020.1, WP_044389305.1, WP_044389354.1